Glycerophospholipid metabolism in Gordonibacter pamelaeae ERR2221387 (part 2 of 2)
Subsystem of AGORA2 Gordonibacter pamelaeae ERR2221387, a genome-scale metabolic model of Gordonibacter pamelaeae ERR2221387, version 2.01. It holds 139 reactions and 13 genes.
Reactions are grouped by the subsystem they have in other AGORA2 strains.

72. isopentadecanoyl-1-acylglycerol-3-phosphate O-acyltransferase (ACOAAGPATI15), EC 2.3.1.51
   1-isopentadecanoyl-sn-glycerol 3-phosphate (13-methyl-tetradecanoyl, iso-C15) + fa3coa,Iso-C15:0 CoA Isopentadecanoyl-CoA → CoA + H+ + 1,2-diisopentadecanoyl-sn-glycerol 3-phosphate (13-methyl-tetradecanoyl, iso-C15)  (cytoplasm)
   Genes: ERR2221387.contigs.RAST.CDS.37
   MetaNetX MNXR28674

73. isopentadecanoyl-phosphatidate cytidylyltransferase (DASYNI15), EC 2.7.7.41
   CTP + H+ + 1,2-diisopentadecanoyl-sn-glycerol 3-phosphate (13-methyl-tetradecanoyl, iso-C15) → CDP-1,2-diisopentadecanoylglycerol (13-methyl-tetradecanoyl, iso-C15) + Diphosphate  (cytoplasm)
   Genes: ERR2221387.contigs.RAST.CDS.2664
   MetaNetX MNXR80504

74. isopentadecanoyl-CDPdiacylglycerolsn-glycerol-3-phosphate 3-phosphatidyltransferase (PGSAI15), EC 2.7.8.5
   CDP-1,2-diisopentadecanoylglycerol (13-methyl-tetradecanoyl, iso-C15) + Glycerol 3-phosphate → CMP + H+ + Phosphatidylglycerophosphate (13-methyltetradecanoyl, iso-C15)  (cytoplasm)
   Genes: ERR2221387.contigs.RAST.CDS.160 or ERR2221387.contigs.RAST.CDS.2149
   MetaNetX MNXR28719

75. isohexadecanoyl-glycerol-3-phosphate O-acyltransferase (G3PATI16), EC 2.3.1.15
   Glycerol 3-phosphate + H+ + fa6coa,Iso-C16:0 CoA Isohexadecanoyl-CoA → 1-isohexadecanoyl-sn-glycerol 3-phosphate (14-methyl-pentadecanoyl, iso-C16) + CoA  (cytoplasm)
   Genes: ERR2221387.contigs.RAST.CDS.1180 and ERR2221387.contigs.RAST.CDS.1217
   MetaNetX MNXR28667

76. isohexadecanoyl-1-acylglycerol-3-phosphate O-acyltransferase (ACOAAGPATI16), EC 2.3.1.51
   1-isohexadecanoyl-sn-glycerol 3-phosphate (14-methyl-pentadecanoyl, iso-C16) + fa6coa,Iso-C16:0 CoA Isohexadecanoyl-CoA → CoA + H+ + 1,2-diisohexadecanoyl-sn-glycerol 3-phosphate (14-methyl-pentadecanoyl, iso-C16)  (cytoplasm)
   Genes: ERR2221387.contigs.RAST.CDS.37
   MetaNetX MNXR28676

77. isohexadecanoyl-phosphatidate cytidylyltransferase (DASYNI16), EC 2.7.7.41
   CTP + H+ + 1,2-diisohexadecanoyl-sn-glycerol 3-phosphate (14-methyl-pentadecanoyl, iso-C16) → CDP-1,2-diisohexadecanoylglycerol (14-methyl-pentadecanoyl, iso-C16) + Diphosphate  (cytoplasm)
   Genes: ERR2221387.contigs.RAST.CDS.2664
   MetaNetX MNXR80506

78. isohexadecanoyl-CDPdiacylglycerolsn-glycerol-3-phosphate 3-phosphatidyltransferase (PGSAI16), EC 2.7.8.5
   CDP-1,2-diisohexadecanoylglycerol (14-methyl-pentadecanoyl, iso-C16) + Glycerol 3-phosphate → CMP + H+ + Phosphatidylglycerophosphate (14-methylpentadecanoyl, iso-C16)  (cytoplasm)
   Genes: ERR2221387.contigs.RAST.CDS.160 or ERR2221387.contigs.RAST.CDS.2149
   MetaNetX MNXR28721

79. isoheptadecanoyl-glycerol-3-phosphate O-acyltransferase (G3PATI17), EC 2.3.1.15
   Glycerol 3-phosphate + fa11coa, Iso-C17:0 CoA Isoheptadecanoyl-CoA → 1-isoheptadecanoyl-sn-glycerol 3-phosphate (15-methyl-hexadecanoyl, iso-C17) + CoA  (cytoplasm)
   Genes: ERR2221387.contigs.RAST.CDS.1217 and ERR2221387.contigs.RAST.CDS.1180
   MetaNetX MNXR28662

80. isoheptadecanoyl-1-acylglycerol-3-phosphate O-acyltransferase (ACOAAGPATI17), EC 2.3.1.51
   1-isoheptadecanoyl-sn-glycerol 3-phosphate (15-methyl-hexadecanoyl, iso-C17) + fa11coa, Iso-C17:0 CoA Isoheptadecanoyl-CoA → CoA + 1,2-diisoheptadecanoyl-sn-glycerol 3-phosphate (15-methyl-hexadecanoyl, iso-C17)  (cytoplasm)
   Genes: ERR2221387.contigs.RAST.CDS.37
   MetaNetX MNXR28672

81. isoheptadecanoyl-phosphatidate cytidylyltransferase (DASYNI17), EC 2.7.7.41
   CTP + H+ + 1,2-diisoheptadecanoyl-sn-glycerol 3-phosphate (15-methyl-hexadecanoyl, iso-C17) → CDP-1,2-diisoheptadecanoylglycerol (15-methyl-hexadecanoyl, iso-C17) + Diphosphate  (cytoplasm)
   Genes: ERR2221387.contigs.RAST.CDS.2664
   MetaNetX MNXR80501

82. isoheptadecanoyl-CDPdiacylglycerolsn-glycerol-3-phosphate 3-phosphatidyltransferase (PGSAI17), EC 2.7.8.5
   CDP-1,2-diisoheptadecanoylglycerol (15-methyl-hexadecanoyl, iso-C17) + Glycerol 3-phosphate → CMP + H+ + Phosphatidylglycerophosphate (15-methyl-hexadecanoyl, iso-C17)  (cytoplasm)
   Genes: ERR2221387.contigs.RAST.CDS.160 or ERR2221387.contigs.RAST.CDS.2149
   MetaNetX MNXR28716

83. isoheptadecanoyl-Phosphatidylglycerophosphate phosphohydrolase (PGPPI17), EC 3.1.3.27
   H2O + Phosphatidylglycerophosphate (15-methyl-hexadecanoyl, iso-C17) → Phosphatidylglycerol (15-methyl-hexadecanoyl, iso-C17) + phosphate  (cytoplasm)
   MetaNetX MNXR28722

84. isoheptadecanoyl-CDPdiacylglycerol-serine O-phosphatidyltransferase (PSSAI17), EC 2.7.8.8
   CDP-1,2-diisoheptadecanoylglycerol (15-methyl-hexadecanoyl, iso-C17) + L-serine → CMP + H+ + Phosphatidylserine (15-methyl-hexadecanoyl, iso-C17)  (cytoplasm)
   MetaNetX MNXR28683

85. isoheptadecanoyl-phosphatidylserine decarboxylase (PSDI17), EC 4.1.1.65
   H+ + Phosphatidylserine (15-methyl-hexadecanoyl, iso-C17) → CO2 + Phosphatidylethanolamine (15-methyl-hexadecanoyl, iso-C17)  (cytoplasm)
   MetaNetX MNXR28689

86. glycerol-3-phosphate cytidylyltransferase (G3PCT), EC 2.7.7.39
   CTP + Glycerol 3-phosphate + H+ → CDPglycerol + Diphosphate  (cytoplasm)
   MetaNetX MNXR99874

87. Glycerol-3-Phosphate Dehydrogenase (NAD) (G3PD1), EC 1.1.1.94
   Glycerol 3-phosphate + NAD+ ⇌ Dihydroxyacetone phosphate + H+ + NADH  (cytoplasm)
   Genes: ERR2221387.contigs.RAST.CDS.1181
   MetaNetX MNXR2438

88. glycerol-3-phosphate dehydrogenase (NADP) (G3PD2), EC 1.1.1.94
   Glycerol 3-phosphate + NADP+ → Dihydroxyacetone phosphate + H+ + NADPH  (cytoplasm)
   Genes: ERR2221387.contigs.RAST.CDS.1181
   Rhea 11099; KEGG R00844; MetaNetX MNXR99877

89. Phosphatidylserine syntase (n-C18:0) (PSSA180), EC 2.7.8.8
   CDP-1,2-dioctadecanoylglycerol + L-serine → CMP + H+ + phosphatidylserine (dioctadecanoyl, n-C18:0)  (cytoplasm)
   MetaNetX MNXR69817

90. Phosphatidylserine decarboxylase (n-C18:0) (PSD180), EC 4.1.1.65
   H+ + phosphatidylserine (dioctadecanoyl, n-C18:0) → CO2 + phosphatidylethanolamine (dioctadecanoyl, n-C18:0)  (cytoplasm)
   MetaNetX MNXR69806

91. diacylglycerol kinase (n-C12:0) (DAGK120), EC 2.7.1.107
   1,2-Diacyl-sn-glycerol (didodecanoyl, n-C12:0) + ATP → ADP + H+ + 1,2-didodecanoyl-sn-glycerol 3-phosphate  (cytoplasm)
   Genes: ERR2221387.contigs.RAST.CDS.2131
   MetaNetX MNXR94179

92. diacylglycerol kinase (n-C14:0) (DAGK140), EC 2.7.1.107
   1,2-Diacyl-sn-glycerol (ditetradecanoyl, n-C14:0) + ATP → ADP + H+ + 1,2-ditetradecanoyl-sn-glycerol 3-phosphate  (cytoplasm)
   Genes: ERR2221387.contigs.RAST.CDS.2131
   MetaNetX MNXR94180

93. diacylglycerol kinase (n-C14:1) (DAGK141), EC 2.7.1.107
   1,2-Diacyl-sn-glycerol (ditetradec-7-enoyl, n-C14:1) + ATP → ADP + H+ + 1,2-ditetradec-7-enoyl-sn-glycerol 3-phosphate  (cytoplasm)
   Genes: ERR2221387.contigs.RAST.CDS.2131
   MetaNetX MNXR94181

94. diacylglycerol kinase (n-C16:0) (DAGK160), EC 2.7.1.107
   1,2-Diacyl-sn-glycerol (dihexadecanoyl, n-C16:0) + ATP → ADP + H+ + 1,2-dihexadecanoyl-sn-glycerol 3-phosphate  (cytoplasm)
   Genes: ERR2221387.contigs.RAST.CDS.2131
   MetaNetX MNXR82117

95. diacylglycerol kinase (n-C16:1) (DAGK161), EC 2.7.1.107
   1,2-Diacyl-sn-glycerol (dihexadec-9-enoyl, n-C16:1) + ATP → ADP + H+ + 1,2-dihexadec-9-enoyl-sn-glycerol 3-phosphate  (cytoplasm)
   Genes: ERR2221387.contigs.RAST.CDS.2131
   MetaNetX MNXR94182

96. diacylglycerol kinase (n-C18:0) (DAGK180), EC 2.7.1.107
   1,2-Diacyl-sn-glycerol (dioctadecanoyl, n-C18:0) + ATP → ADP + H+ + 1,2-dioctadecanoyl-sn-glycerol 3-phosphate  (cytoplasm)
   Genes: ERR2221387.contigs.RAST.CDS.2131
   MetaNetX MNXR94183

97. diacylglycerol kinase (n-C18:1) (DAGK181), EC 2.7.1.107
   1,2-Diacyl-sn-glycerol (dioctadec-11-enoyl, n-C18:1) + ATP → ADP + H+ + 1,2-dioctadec-11-enoyl-sn-glycerol 3-phosphate  (cytoplasm)
   Genes: ERR2221387.contigs.RAST.CDS.2131
   MetaNetX MNXR94184

98. dihydroxyacetone kinase (DHAK), EC 2.7.1.29
   ATP + glycerone → ADP + Dihydroxyacetone phosphate + H+  (cytoplasm)
   Genes: ERR2221387.contigs.RAST.CDS.1777
   MetaNetX MNXR1537

99. anteisoheptadecanoyl-Diacylglycerol kinase (IAHDGK), EC 2.7.1.107
   1,2-Dianteisoheptadecanoyl-sn-glycerol + ATP → ADP + H+ + 1,2-dianteisoheptadecanoyl-sn-glycerol 3-phosphate (14-methyl-hexadecanoyl, anteiso-C17)  (cytoplasm)
   Genes: ERR2221387.contigs.RAST.CDS.2131
   MetaNetX MNXR28711

100. anteisopentadecanoyl-Diacylglycerol kinase (IAPDGK), EC 2.7.1.107
   1,2-Dianteisopentadecanoyl-sn-glycerol + ATP → ADP + H+ + 1,2-dianteisopentadecanoyl-sn-glycerol 3-phosphate (12-methyl-tetradecanoyl, anteiso-C15)  (cytoplasm)
   Genes: ERR2221387.contigs.RAST.CDS.2131
   MetaNetX MNXR28714

101. isoheptadecanoyl-Diacylglycerol kinase (IHDGK), EC 2.7.1.107
   1,2-Diisoheptadecanoyl-sn-glycerol + ATP → ADP + H+ + 1,2-diisoheptadecanoyl-sn-glycerol 3-phosphate (15-methyl-hexadecanoyl, iso-C17)  (cytoplasm)
   Genes: ERR2221387.contigs.RAST.CDS.2131
   MetaNetX MNXR28710

102. isohexadecanoyl-Diacylglycerol kinase (IHXDGK), EC 2.7.1.107
   1,2-Diisohexadecanoyl-sn-glycerol + ATP → ADP + H+ + 1,2-diisohexadecanoyl-sn-glycerol 3-phosphate (14-methyl-pentadecanoyl, iso-C16)  (cytoplasm)
   Genes: ERR2221387.contigs.RAST.CDS.2131
   MetaNetX MNXR28715

103. isopentadecanoyl-Diacylglycerol kinase (IPDGK), EC 2.7.1.107
   1,2-Diisopentadecanoyl-sn-glycerol + ATP → ADP + H+ + 1,2-diisopentadecanoyl-sn-glycerol 3-phosphate (13-methyl-tetradecanoyl, iso-C15)  (cytoplasm)
   Genes: ERR2221387.contigs.RAST.CDS.2131
   MetaNetX MNXR28713

104. isotetradecanoyl-Diacylglycerol kinase (ITDGK), EC 2.7.1.107
   1,2-Diisotetradecanoyl-sn-glycerol + ATP → ADP + H+ + 1,2-diisotetradecanoyl-sn-glycerol 3-phosphate (12-methyl-tridecanoyl, iso-C14)  (cytoplasm)
   Genes: ERR2221387.contigs.RAST.CDS.2131
   MetaNetX MNXR28712

105. Lysophospholipase L1 (2-acylglycerophosphoethanolamine, n-C12:0) (LPLIPAL1E120), EC 3.1.1.5
   1-Acyl-sn-glycero-3-phosphoethanolamine (n-C12:0) + H2O → laurate + sn-Glycero-3-phosphoethanolamine + H+  (cytoplasm)
   Genes: ERR2221387.contigs.RAST.CDS.3086 or ERR2221387.contigs.RAST.CDS.752
   MetaNetX MNXR94194

106. Lysophospholipase L1 (2-acylglycerophosphoethanolamine, n-C14:0) (LPLIPAL1E140), EC 3.1.1.5
   1-Acyl-sn-glycero-3-phosphoethanolamine (n-C14:0) + H2O → sn-Glycero-3-phosphoethanolamine + H+ + tetradecanoate (n-C14:0)  (cytoplasm)
   Genes: ERR2221387.contigs.RAST.CDS.3086 or ERR2221387.contigs.RAST.CDS.752
   MetaNetX MNXR3277

107. Lysophospholipase L1 (2-acylglycerophosphoethanolamine, n-C14:1) (LPLIPAL1E141), EC 3.1.1.5
   1-Acyl-sn-glycero-3-phosphoethanolamine (n-C14:1) + H2O → sn-Glycero-3-phosphoethanolamine + H+ + tetradecenoate (n-C14:1)  (cytoplasm)
   Genes: ERR2221387.contigs.RAST.CDS.752 or ERR2221387.contigs.RAST.CDS.3086
   MetaNetX MNXR94195

108. Lysophospholipase L1 (2-acylglycerophosphoethanolamine, n-C16:0) (LPLIPAL1E160), EC 3.1.1.5
   1-Acyl-sn-glycero-3-phosphoethanolamine (n-C16:0) + H2O → sn-Glycero-3-phosphoethanolamine + H+ + Hexadecanoate (n-C16:0)  (cytoplasm)
   Genes: ERR2221387.contigs.RAST.CDS.752 or ERR2221387.contigs.RAST.CDS.3086
   MetaNetX MNXR3279

109. Lysophospholipase L1 (2-acylglycerophosphoethanolamine, n-C16:1) (LPLIPAL1E161), EC 3.1.1.5
   1-Acyl-sn-glycero-3-phosphoethanolamine (n-C16:1) + H2O → sn-Glycero-3-phosphoethanolamine + H+ + Hexadecenoate (n-C16:1)  (cytoplasm)
   Genes: ERR2221387.contigs.RAST.CDS.3086 or ERR2221387.contigs.RAST.CDS.752
   MetaNetX MNXR94196

110. Lysophospholipase L1 (2-acylglycerophosphoethanolamine, n-C18:0) (LPLIPAL1E180), EC 3.1.1.5
   1-Acyl-sn-glycero-3-phosphoethanolamine (n-C18:0) + H2O → sn-Glycero-3-phosphoethanolamine + H+ + octadecanoate (n-C18:0)  (cytoplasm)
   Genes: ERR2221387.contigs.RAST.CDS.3086 or ERR2221387.contigs.RAST.CDS.752
   MetaNetX MNXR80382

111. Lysophospholipase L1 (2-acylglycerophosphoethanolamine, n-C18:1) (LPLIPAL1E181), EC 3.1.1.5
   1-Acyl-sn-glycero-3-phosphoethanolamine (n-C18:1) + H2O → sn-Glycero-3-phosphoethanolamine + H+ + octadecenoate (n-C18:1)  (cytoplasm)
   Genes: ERR2221387.contigs.RAST.CDS.752 or ERR2221387.contigs.RAST.CDS.3086
   MetaNetX MNXR80383

112. Lysophospholipase L1 (2-acylglycerophosphoglycerol, n-C12:0) (LPLIPAL1G120), EC 3.1.1.5
   1-Acyl-sn-glycero-3-phosphoglycerol (n-C12:0) + H2O → laurate + Glycerophosphoglycerol + H+  (cytoplasm)
   Genes: ERR2221387.contigs.RAST.CDS.3086 or ERR2221387.contigs.RAST.CDS.752
   MetaNetX MNXR94197

113. Lysophospholipase L1 (2-acylglycerophosphoglycerol, n-C14:0) (LPLIPAL1G140), EC 3.1.1.5
   1-Acyl-sn-glycero-3-phosphoglycerol (n-C14:0) + H2O → Glycerophosphoglycerol + H+ + tetradecanoate (n-C14:0)  (cytoplasm)
   Genes: ERR2221387.contigs.RAST.CDS.3086 or ERR2221387.contigs.RAST.CDS.752
   MetaNetX MNXR94198

114. Lysophospholipase L1 (2-acylglycerophosphoglycerol, n-C14:1) (LPLIPAL1G141), EC 3.1.1.5
   1-Acyl-sn-glycero-3-phosphoglycerol (n-C14:1) + H2O → Glycerophosphoglycerol + H+ + tetradecenoate (n-C14:1)  (cytoplasm)
   Genes: ERR2221387.contigs.RAST.CDS.752 or ERR2221387.contigs.RAST.CDS.3086
   MetaNetX MNXR94199

115. Lysophospholipase L1 (2-acylglycerophosphoglycerol, n-C16:0) (LPLIPAL1G160), EC 3.1.1.5
   1-Acyl-sn-glycero-3-phosphoglycerol (n-C16:0) + H2O → Glycerophosphoglycerol + H+ + Hexadecanoate (n-C16:0)  (cytoplasm)
   Genes: ERR2221387.contigs.RAST.CDS.3086 or ERR2221387.contigs.RAST.CDS.752
   MetaNetX MNXR94200

116. Lysophospholipase L1 (2-acylglycerophosphoglycerol, n-C16:1) (LPLIPAL1G161), EC 3.1.1.5
   1-Acyl-sn-glycero-3-phosphoglycerol (n-C16:1) + H2O → Glycerophosphoglycerol + H+ + Hexadecenoate (n-C16:1)  (cytoplasm)
   Genes: ERR2221387.contigs.RAST.CDS.752 or ERR2221387.contigs.RAST.CDS.3086
   MetaNetX MNXR94201

117. Lysophospholipase L1 (2-acylglycerophosphoglycerol, n-C18:0) (LPLIPAL1G180), EC 3.1.1.5
   1-Acyl-sn-glycero-3-phosphoglycerol (n-C18:0) + H2O → Glycerophosphoglycerol + H+ + octadecanoate (n-C18:0)  (cytoplasm)
   Genes: ERR2221387.contigs.RAST.CDS.3086 or ERR2221387.contigs.RAST.CDS.752
   MetaNetX MNXR94202

118. Lysophospholipase L1 (2-acylglycerophosphoglycerol, n-C18:1) (LPLIPAL1G181), EC 3.1.1.5
   1-Acyl-sn-glycero-3-phosphoglycerol (n-C18:1) + H2O → Glycerophosphoglycerol + H+ + octadecenoate (n-C18:1)  (cytoplasm)
   Genes: ERR2221387.contigs.RAST.CDS.752 or ERR2221387.contigs.RAST.CDS.3086
   MetaNetX MNXR69346

119. Lysophospholipase L2 (2-acylglycerophosphotidate, n-C12:0) (LPLIPAL2A120), EC 3.1.1.5
   2-dodecanoyl-sn-glycerol 3-phosphate + H2O → laurate + Glycerol 3-phosphate + 2 H+  (cytoplasm)
   Genes: ERR2221387.contigs.RAST.CDS.752 or ERR2221387.contigs.RAST.CDS.3086
   MetaNetX MNXR69347

120. Lysophospholipase L2 (2-acylglycerophosphotidate, n-C14:0) (LPLIPAL2A140), EC 3.1.1.5
   2-tetradecanoyl-sn-glycerol 3-phosphate + H2O → Glycerol 3-phosphate + 2 H+ + tetradecanoate (n-C14:0)  (cytoplasm)
   Genes: ERR2221387.contigs.RAST.CDS.752 or ERR2221387.contigs.RAST.CDS.3086
   MetaNetX MNXR69348

121. Lysophospholipase L2 (2-acylglycerophosphotidate, n-C14:1) (LPLIPAL2A141), EC 3.1.1.5
   2-tetradec-7-enoyl-sn-glycerol 3-phosphate + H2O → Glycerol 3-phosphate + 2 H+ + tetradecenoate (n-C14:1)  (cytoplasm)
   Genes: ERR2221387.contigs.RAST.CDS.752 or ERR2221387.contigs.RAST.CDS.3086
   MetaNetX MNXR69349

122. Lysophospholipase L2 (2-acylglycerophosphotidate, n-C16:0) (LPLIPAL2A160), EC 3.1.1.5
   2-hexadecanoyl-sn-glycerol 3-phosphate + H2O → Glycerol 3-phosphate + 2 H+ + Hexadecanoate (n-C16:0)  (cytoplasm)
   Genes: ERR2221387.contigs.RAST.CDS.752 or ERR2221387.contigs.RAST.CDS.3086
   MetaNetX MNXR83224

123. Lysophospholipase L2 (2-acylglycerophosphotidate, n-C16:1) (LPLIPAL2A161), EC 3.1.1.5
   2-hexadec-9-enoyl-sn-glycerol 3-phosphate + H2O → Glycerol 3-phosphate + 2 H+ + Hexadecenoate (n-C16:1)  (cytoplasm)
   Genes: ERR2221387.contigs.RAST.CDS.3086 or ERR2221387.contigs.RAST.CDS.752
   MetaNetX MNXR80385

124. Lysophospholipase L2 (2-acylglycerophosphotidate, n-C18:0) (LPLIPAL2A180), EC 3.1.1.5
   2-octadecanoyl-sn-glycerol 3-phosphate + H2O → Glycerol 3-phosphate + 2 H+ + octadecanoate (n-C18:0)  (cytoplasm)
   Genes: ERR2221387.contigs.RAST.CDS.752 or ERR2221387.contigs.RAST.CDS.3086
   MetaNetX MNXR83225

125. Lysophospholipase L2 (2-acylglycerophosphotidate, n-C18:1) (LPLIPAL2A181), EC 3.1.1.5
   2-octadec-11-enoyl-sn-glycerol 3-phosphate + H2O → Glycerol 3-phosphate + 2 H+ + octadecenoate (n-C18:1)  (cytoplasm)
   Genes: ERR2221387.contigs.RAST.CDS.752 or ERR2221387.contigs.RAST.CDS.3086
   MetaNetX MNXR69352

126. Lysophospholipase L2 (2-acylglycerophosphoethanolamine, n-C12:0) (LPLIPAL2E120), EC 3.1.1.5
   2-Acyl-sn-glycero-3-phosphoethanolamine (n-C12:0) + H2O → laurate + sn-Glycero-3-phosphoethanolamine + H+  (cytoplasm)
   Genes: ERR2221387.contigs.RAST.CDS.3086 or ERR2221387.contigs.RAST.CDS.752
   MetaNetX MNXR94217

127. Lysophospholipase L2 (2-acylglycerophosphoethanolamine, n-C14:0) (LPLIPAL2E140), EC 3.1.1.5
   2-Acyl-sn-glycero-3-phosphoethanolamine (n-C14:0) + H2O → sn-Glycero-3-phosphoethanolamine + H+ + tetradecanoate (n-C14:0)  (cytoplasm)
   Genes: ERR2221387.contigs.RAST.CDS.3086 or ERR2221387.contigs.RAST.CDS.752
   MetaNetX MNXR3312

128. Lysophospholipase L2 (2-acylglycerophosphoethanolamine, n-C14:1) (LPLIPAL2E141), EC 3.1.1.5
   2-Acyl-sn-glycero-3-phosphoethanolamine (n-C14:1) + H2O → sn-Glycero-3-phosphoethanolamine + H+ + tetradecenoate (n-C14:1)  (cytoplasm)
   Genes: ERR2221387.contigs.RAST.CDS.752 or ERR2221387.contigs.RAST.CDS.3086
   MetaNetX MNXR94218

129. Lysophospholipase L2 (2-acylglycerophosphoethanolamine, n-C16:0) (LPLIPAL2E160), EC 3.1.1.5
   2-Acyl-sn-glycero-3-phosphoethanolamine (n-C16:0) + H2O → sn-Glycero-3-phosphoethanolamine + H+ + Hexadecanoate (n-C16:0)  (cytoplasm)
   Genes: ERR2221387.contigs.RAST.CDS.752 or ERR2221387.contigs.RAST.CDS.3086
   MetaNetX MNXR69370

130. Lysophospholipase L2 (2-acylglycerophosphoethanolamine, n-C16:1) (LPLIPAL2E161), EC 3.1.1.5
   2-Acyl-sn-glycero-3-phosphoethanolamine (n-C16:1) + H2O → sn-Glycero-3-phosphoethanolamine + H+ + Hexadecenoate (n-C16:1)  (cytoplasm)
   Genes: ERR2221387.contigs.RAST.CDS.752 or ERR2221387.contigs.RAST.CDS.3086
   MetaNetX MNXR94219

131. Lysophospholipase L2 (2-acylglycerophosphoethanolamine, n-C18:0) (LPLIPAL2E180), EC 3.1.1.5
   2-Acyl-sn-glycero-3-phosphoethanolamine (n-C18:0) + H2O → sn-Glycero-3-phosphoethanolamine + H+ + octadecanoate (n-C18:0)  (cytoplasm)
   Genes: ERR2221387.contigs.RAST.CDS.3086 or ERR2221387.contigs.RAST.CDS.752
   MetaNetX MNXR69371

132. Lysophospholipase L2 (2-acylglycerophosphoethanolamine, n-C18:1) (LPLIPAL2E181), EC 3.1.1.5
   2-Acyl-sn-glycero-3-phosphoethanolamine (n-C18:1) + H2O → sn-Glycero-3-phosphoethanolamine + H+ + octadecenoate (n-C18:1)  (cytoplasm)
   Genes: ERR2221387.contigs.RAST.CDS.752 or ERR2221387.contigs.RAST.CDS.3086
   MetaNetX MNXR94220

133. Lysophospholipase L2 (2-acylglycerophosphoglycerol, n-C12:0) (LPLIPAL2G120), EC 3.1.1.5
   2-Acyl-sn-glycero-3-phosphoglycerol (n-C12:0) + H2O → laurate + Glycerophosphoglycerol + H+  (cytoplasm)
   Genes: ERR2221387.contigs.RAST.CDS.3086 or ERR2221387.contigs.RAST.CDS.752
   MetaNetX MNXR94221

134. Lysophospholipase L2 (2-acylglycerophosphoglycerol, n-C14:0) (LPLIPAL2G140), EC 3.1.1.5
   2-Acyl-sn-glycero-3-phosphoglycerol (n-C14:0) + H2O → Glycerophosphoglycerol + H+ + tetradecanoate (n-C14:0)  (cytoplasm)
   Genes: ERR2221387.contigs.RAST.CDS.3086 or ERR2221387.contigs.RAST.CDS.752
   MetaNetX MNXR94222

135. Lysophospholipase L2 (2-acylglycerophosphoglycerol, n-C14:1) (LPLIPAL2G141), EC 3.1.1.5
   2-Acyl-sn-glycero-3-phosphoglycerol (n-C14:1) + H2O → Glycerophosphoglycerol + H+ + tetradecenoate (n-C14:1)  (cytoplasm)
   Genes: ERR2221387.contigs.RAST.CDS.752 or ERR2221387.contigs.RAST.CDS.3086
   MetaNetX MNXR94223

136. Lysophospholipase L2 (2-acylglycerophosphoglycerol, n-C16:0) (LPLIPAL2G160), EC 3.1.1.5
   2-Acyl-sn-glycero-3-phosphoglycerol (n-C16:0) + H2O → Glycerophosphoglycerol + H+ + Hexadecanoate (n-C16:0)  (cytoplasm)
   Genes: ERR2221387.contigs.RAST.CDS.752 or ERR2221387.contigs.RAST.CDS.3086
   MetaNetX MNXR94224

137. Lysophospholipase L2 (2-acylglycerophosphoglycerol, n-C16:1) (LPLIPAL2G161), EC 3.1.1.5
   2-Acyl-sn-glycero-3-phosphoglycerol (n-C16:1) + H2O → Glycerophosphoglycerol + H+ + Hexadecenoate (n-C16:1)  (cytoplasm)
   Genes: ERR2221387.contigs.RAST.CDS.3086 or ERR2221387.contigs.RAST.CDS.752
   MetaNetX MNXR94225

138. Lysophospholipase L2 (2-acylglycerophosphoglycerol, n-C18:0) (LPLIPAL2G180), EC 3.1.1.5
   2-Acyl-sn-glycero-3-phosphoglycerol (n-C18:0) + H2O → Glycerophosphoglycerol + H+ + octadecanoate (n-C18:0)  (cytoplasm)
   Genes: ERR2221387.contigs.RAST.CDS.3086 or ERR2221387.contigs.RAST.CDS.752
   MetaNetX MNXR94226

139. Lysophospholipase L2 (2-acylglycerophosphoglycerol, n-C18:1) (LPLIPAL2G181), EC 3.1.1.5
   2-Acyl-sn-glycero-3-phosphoglycerol (n-C18:1) + H2O → Glycerophosphoglycerol + H+ + octadecenoate (n-C18:1)  (cytoplasm)
   Genes: ERR2221387.contigs.RAST.CDS.752 or ERR2221387.contigs.RAST.CDS.3086
   MetaNetX MNXR94227